MapMan bin: Photosynthesis > photophosphorylation > chlororespiration > NADH dehydrogenase-like (NDH) complex > assembly and maintenance > assembly factor (CRR3)
Species: Davidia involucrata
Database: MapMan bin assignment (PLAZA 5.0)
Identifier: 1.1.8.1.6.4
Parent bin: Photosynthesis > photophosphorylation > chlororespiration > NADH dehydrogenase-like (NDH) complex > assembly and maintenance

Genes assigned to this bin (1):
- Dinv28046
